7-cyano-7-deazaguanine biosynthesis in Streptomyces pacificus

Class: Purine metabolism. Proteins placed by automatic annotation (unreviewed entries).

Member: 6-carboxytetrahydropterin synthase (EC 4.1.2.50). Genes: SCWH03_26240 (A0A6A0AU57)
  7,8-dihydroneopterin 3'-triphosphate + H2O = 6-carboxy-5,6,7,8-tetrahydropterin + triphosphate + acetaldehyde + 2 H(+) [RHEA:27966]
